A KEGG organism pathway
Organism: Phocoenobacter skyensis (Prokaryotes > Bacteria > other Gammaproteobacteria > Phocoenobacter)
Projected from a reference pathway through KEGG orthologs, so not all of it need apply to this organism.

Reactions:
* L-Glutamate => L-Glutamyl 5-phosphate. ATP + L-Glutamate <=> ADP + L-Glutamyl 5-phosphate (R00239, EC 2.7.2.11). Catalysed by glutamate 5-kinase: A6B44_06870.
* L-Glutamyl 5-phosphate => L-Glutamate 5-semialdehyde. L-Glutamate 5-semialdehyde + Orthophosphate + NADP+ <=> L-Glutamyl 5-phosphate + NADPH + H+ (R03313, EC 1.2.1.41). Catalysed by glutamate-5-semialdehyde dehydrogenase: A6B44_06865.

This pathway is Carbapenem biosynthesis - Phocoenobacter skyensis.
KEGG pathway psky00332
Class: Metabolism > Biosynthesis of other secondary metabolites

Carbapenems are broad-spectrum beta-lactam antibiotics, which are often considered as the antibiotics of last resort. A naturally occurring carbapenem, thienamycin, was first discovered in Streptomyces cattleya. This diagram shows how a simple carbapenem, carbapenem-3-carboxylate, is synthesized from malonyl-CoA and pyrroline-5-carboxylate. For structurally complex carbapenems, such as thienamycin, olivanic acid, epi-thienamycin and carbapenems of the OA-6129 group, uncertainty remains about the mechanism and timing for the inversion of the C-5 carbapenam bridgehead, the desaturation of the C-2/C-3 bond and the attachment of the C-2 and C-6 side chains.
